Organism: Paenibacillus solani. Proteins placed by automatic annotation (unreviewed entries).

Sub-pathway: UDP-alpha-D-glucuronate from UDP-alpha-D-glucose
Step 1 of 1: UDP-glucose 6-dehydrogenase (EC 1.1.1.22). Genes: AM231_21915 (A0A0M1N380)
  UDP-alpha-D-glucose + 2 NAD(+) + H2O = UDP-alpha-D-glucuronate + 2 NADH + 3 H(+) [RHEA:23596]

Pathway: UDP-alpha-D-glucuronate biosynthesis (nucleotide-sugar biosynthesis) in Paenibacillus solani.
